DUMP biosynthesis in Sulfidibacter corallicola

Class: Pyrimidine metabolism. Proteins placed by automatic annotation (unreviewed entries).

Sub-pathway: dUMP from dCTP
Step 1 of 1: dCTP deaminase (dUMP-forming) (EC 3.5.4.30). Genes: dcd (J3U87_11655, A0A8A4TUS1)
  dCTP + 2 H2O = dUMP + NH4(+) + diphosphate [RHEA:19205]

Sub-pathway: dUMP from dCTP (dUTP route)
Step 2 of 2: dUTP diphosphatase (EC 3.6.1.23). Genes: dut (J3U87_20315, A0A8A4TEF4)
  dUTP + H2O = dUMP + diphosphate + H(+) [RHEA:10248]
